IMP biosynthesis via de novo pathway in Kocuria rhizophila DC2201

Class: Purine metabolism. Proteins placed by automatic annotation (unreviewed entries).

Sub-pathway: IMP from 5-formamido-1-(5-phospho-D-ribosyl)imidazole-4-carboxamide
Step 1 of 1: IMP cyclohydrolase (EC 3.5.4.10); phosphoribosylaminoimidazolecarboxamide formyltransferase (EC 2.1.2.3). Genes: purH (KRH_18030, B2GM34)
  IMP + H2O = 5-formamido-1-(5-phospho-D-ribosyl)imidazole-4-carboxamide [RHEA:18445]
  (6R)-10-formyltetrahydrofolate + 5-amino-1-(5-phospho-beta-D-ribosyl)imidazole-4-carboxamide = 5-formamido-1-(5-phospho-D-ribosyl)imidazole-4-carboxamide + (6S)-5,6,7,8-tetrahydrofolate [RHEA:22192]

Sub-pathway: N(1)-(5-phospho-D-ribosyl)glycinamide from 5-phospho-alpha-D-ribose 1-diphosphate
Step 1 of 2: amidophosphoribosyltransferase (EC 2.4.2.14). Genes: purF (KRH_04240, B2GGR6)
  5-phospho-beta-D-ribosylamine + L-glutamate + diphosphate = 5-phospho-alpha-D-ribose 1-diphosphate + L-glutamine + H2O [RHEA:14905]
Step 2 of 2: phosphoribosylamine--glycine ligase (EC 6.3.4.13). Genes: purD (KRH_04280, B2GGS0)
  5-phospho-beta-D-ribosylamine + glycine + ATP = N(1)-(5-phospho-beta-D-ribosyl)glycinamide + ADP + phosphate + H(+) [RHEA:17453]

Sub-pathway: N(2)-formyl-N(1)-(5-phospho-D-ribosyl)glycinamide from N(1)-(5-phospho-D-ribosyl)glycinamide (10-formyl THF route)
Step 1 of 1: phosphoribosylglycinamide formyltransferase 1 (EC 2.1.2.2). Genes: purN (KRH_18040, B2GM35)
  N(1)-(5-phospho-beta-D-ribosyl)glycinamide + (6R)-10-formyltetrahydrofolate = N(2)-formyl-N(1)-(5-phospho-beta-D-ribosyl)glycinamide + (6S)-5,6,7,8-tetrahydrofolate + H(+) [RHEA:15053]

Sub-pathway: 5-amino-1-(5-phospho-D-ribosyl)imidazole from N(2)-formyl-N(1)-(5-phospho-D-ribosyl)glycinamide
Step 1 of 2: phosphoribosylformylglycinamidine synthase (EC 6.3.5.3). Genes: purL (KRH_02710, B2GLT4), purS (KRH_02730, B2GLT6)
  N(2)-formyl-N(1)-(5-phospho-beta-D-ribosyl)glycinamide + L-glutamine + ATP + H2O = 2-formamido-N(1)-(5-O-phospho-beta-D-ribosyl)acetamidine + L-glutamate + ADP + phosphate + H(+) [RHEA:17129]
Step 1 of 2: phosphoribosylformylglycinamidine synthase (EC 6.3.5.3); glutaminase (EC 3.5.1.2). Genes: purQ (KRH_02720, B2GLT5)
  N(2)-formyl-N(1)-(5-phospho-beta-D-ribosyl)glycinamide + L-glutamine + ATP + H2O = 2-formamido-N(1)-(5-O-phospho-beta-D-ribosyl)acetamidine + L-glutamate + ADP + phosphate + H(+) [RHEA:17129]
  L-glutamine + H2O = L-glutamate + NH4(+) [RHEA:15889]
Step 2 of 2: phosphoribosylformylglycinamidine cyclo-ligase (EC 6.3.3.1). Genes: purM (KRH_04230, B2GGR5)
  2-formamido-N(1)-(5-O-phospho-beta-D-ribosyl)acetamidine + ATP = 5-amino-1-(5-phospho-beta-D-ribosyl)imidazole + ADP + phosphate + H(+) [RHEA:23032]

Sub-pathway: 5-amino-1-(5-phospho-D-ribosyl)imidazole-4-carboxylate from 5-amino-1-(5-phospho-D-ribosyl)imidazole (N5-CAIR route)
Step 1 of 2: 5-(carboxyamino)imidazole ribonucleotide synthase (EC 6.3.4.18); phosphoribosylaminoimidazole carboxylase (EC 4.1.1.21); 5-(carboxyamino)imidazole ribonucleotide mutase (EC 5.4.99.18). Genes: purK (KRH_17510, B2GLM4)
  5-amino-1-(5-phospho-beta-D-ribosyl)imidazole + hydrogencarbonate + ATP = 5-carboxyamino-1-(5-phospho-D-ribosyl)imidazole + ADP + phosphate + 2 H(+) [RHEA:19317]
  5-amino-1-(5-phospho-D-ribosyl)imidazole-4-carboxylate + H(+) = 5-amino-1-(5-phospho-beta-D-ribosyl)imidazole + CO2 [RHEA:10792]
  5-carboxyamino-1-(5-phospho-D-ribosyl)imidazole + H(+) = 5-amino-1-(5-phospho-D-ribosyl)imidazole-4-carboxylate [RHEA:13193]

Sub-pathway: 5-amino-1-(5-phospho-D-ribosyl)imidazole-4-carboxamide from 5-amino-1-(5-phospho-D-ribosyl)imidazole-4-carboxylate
Step 1 of 2: phosphoribosylaminoimidazolesuccinocarboxamide synthase (EC 6.3.2.6). Genes: purC (KRH_04290, B2GGS1)
  5-amino-1-(5-phospho-D-ribosyl)imidazole-4-carboxylate + L-aspartate + ATP = (2S)-2-[5-amino-1-(5-phospho-beta-D-ribosyl)imidazole-4-carboxamido]succinate + ADP + phosphate + 2 H(+) [RHEA:22628]

Sub-pathway: formate from 10-formyl-5,6,7,8-tetrahydrofolate
Step 1 of 1: formyltetrahydrofolate deformylase (EC 3.5.1.10). Genes: purU (KRH_21480, B2GHY3), purU (KRH_18160, B2GM47)
  (6R)-10-formyltetrahydrofolate + H2O = (6S)-5,6,7,8-tetrahydrofolate + formate + H(+) [RHEA:19833]
